EMBL GEMs Crinalium epipsammum PCC 9333: Tyrosine metabolism
Organism: Crinalium epipsammum PCC 9333
5 reactions and 5 genes.
The model file names no subsystems; reactions are grouped by the subsystem or pathway that their identifiers have in BiGG, VMH, KEGG or MetaCyc, so a group may be only a fragment of its pathway.

- 3-(4-Hydroxyphenyl)pyruvate + O2 -> CO2 + Homogentisate in the cytosol. 4 Hydroxyphenylpyruvateoxygen oxidoreductase (EC 1.13.11.27), encoded by WP_015203147.1.
- O2 + Homogentisate -> H+ + 4 Maleylacetoacetate in the cytosol. Homogentisateoxygen 1 2 oxidoreductase  decyclizing (EC 1.13.11.5), encoded by WP_015203148.1.
- 4 Maleylacetoacetate -> 4 Fumarylacetoacetate in the cytosol. Maleylacetoacetate isomerase (EC 5.2.1.2), encoded by WP_015203157.1.
- H2O + 4 Fumarylacetoacetate -> Acetoacetate + Fumarate + H+ in the cytosol. Fumarylacetoacetase (EC 3.7.1.2), encoded by WP_015202998.1.
- 2-Hydroxyhepta-2-4-dienedioate <-> 2-Oxohept-3-ene-1,7-dioate in the cytosol. 2-hydroxyhepta-2,4-diene-1,7-dioate isomerase, encoded by WP_015201282.1.

Genes: WP_015203147.1, WP_015202998.1, WP_015203148.1, WP_015201282.1, WP_015203157.1